EMBL GEMs Belnapia moabensis DSM 16746: Reactions with no subsystem
Organism: Belnapia moabensis DSM 16746
10 reactions and 9 genes.

1. Alcohol dehydrogenase (propanol), EC 1.1.1.202
   NAD+ + 1-Propanol <=> H+ + NADH + Propanal  (cytosol)
   Genes: WP_043334877.1

2. 3 hydroxyacyl CoA dehydratase  3 hydroxydodecanoyl CoA
   (S)-3-Hydroxydodecanoyl-CoA <=> H2O + Trans Dodec 2 enoyl CoA  (cytosol)
   Genes: WP_043340494.1 or WP_043341395.1

3. Glutaredoxin reductase, EC 1.8.4.2
   Glutaredoxin (oxidized) + 2 Reduced glutathione => Glutaredoxin (reduced) + Oxidized glutathione  (cytosol)
   Genes: WP_043337250.1 or WP_043340287.1

4. SCYSSL
   2 Reduced glutathione + S-Sulfo-L-cysteine <=> L-Cysteine + Oxidized glutathione + H+ + Sulfite  (cytosol)

5. Cysteine lyase (nadph)
   L-Cysteine + H+ + NADPH => L-Alanine + Hydrogen sulfide + NADP+  (cytosol)
   Genes: WP_043337200.1

6. Biomass reaction
   0.000215957 10-Formyltetrahydrofolate + 0.497466 L-Alanine + 0.000215957 S-Adenosyl-L-methionine + 0.286451 L-Arginine + 0.233442 L-Asparagine + 0.233442 L-Aspartate + 52.4155 ATP + 0.00504062 Calcium + 0.00504062 Chloride + 0.000557809 CoA + 9.68419e-05 Co2+ + 0.129292 CTP + 0.000686609 Cu2+ + 0.0886878 L-Cysteine + 0.0253397 DATP + 0.0261638 DCTP + 0.0261638 DGTP + 0.0253397 DTTP + 0.000215957 FAD + 0.00650293 Fe2+ + 0.00756142 Fe3+ + 0.254849 L-Glutamine + 0.254849 L-Glutamate + 0.59329 Glycine + 0.208303 GTP + 47.0666 H2O + 0.0917461 L-Histidine + 0.281354 L-Isoleucine + 0.189029 Potassium + 0.436303 L-Leucine + 0.332324 L-Lysine + 0.148832 L-Methionine + 0.00840103 Magnesium + 0.000215957 5,10-Methylenetetrahydrofolate + 0.000669178 Mn2+ + 9.68419e-05 Menaquinol 8 + 0.00177318 NAD+ + 0.000432883 NADP+ + 0.179414 L-Phenylalanine + 0.214074 L-Proline + 0.000215957 Pyridoxal 5'-phosphate + 0.000215957 Riboflavin + 0.208977 L-Serine + 0.004201 Sulfate + 0.000215957 5,6,7,8-Tetrahydrofolate + 0.000215957 Thiamine diphosphate + 0.245675 L-Threonine + 0.0550478 L-Tryptophan + 0.133541 L-Tyrosine + 0.0968419 Undecaprenyl-diphospho-N-acetylmuramoyl-(N-acetylglucosamine)-L-ala-D-glu-meso-2,6-diaminopimeloyl-D-ala-D-ala + 0.139553 UTP + 0.409798 L-Valine + 0.000330231 Zinc => 52.2462 ADP + 52.2462 H+ + 52.242 Phosphate + 0.749462 Diphosphate  (cytosol)

7. 3 hydroxyacyl CoA dehydrogenase  acetoacetyl CoA
   Acetoacetyl-CoA + H+ + NADH <=> NAD+ + S 3 Hydroxybutyryl CoA  (cytosol)
   Genes: WP_043337060.1

8. 3 hydroxyacyl CoA dehydratase  3 hydroxybutanoyl CoA
   S 3 Hydroxybutyryl CoA <=> Crotonoyl-CoA + H2O  (cytosol)
   Genes: WP_043340494.1 or WP_043341395.1

9. Phosphoglycerate kinase
   3-Phospho-D-glyceroyl phosphate + ADP <=> 3-Phospho-D-glycerate + ATP  (cytosol)
   Genes: WP_043335950.1

10. Phosphoglycerate mutase, EC 5.4.2.12
   3-Phospho-D-glycerate <=> D-Glycerate 2-phosphate  (cytosol)
   Genes: WP_043337454.1

Genes: WP_043334877.1, WP_043337200.1, WP_043340494.1, WP_043341395.1, WP_043337250.1, WP_043340287.1, WP_043337060.1, WP_043335950.1, WP_043337454.1